Dimethylallyl diphosphate biosynthesis in Ancylobacter novellus DSM 506

Class: Isoprenoid biosynthesis. Proteins placed by automatic annotation (unreviewed entries).

Sub-pathway: dimethylallyl diphosphate from (2E)-4-hydroxy-3-methylbutenyl diphosphate
Step 1 of 1: 4-hydroxy-3-methylbut-2-enyl diphosphate reductase (EC 1.17.7.4). Genes: ispH (Snov_3086, D7A7D0)
  isopentenyl diphosphate + 2 oxidized [2Fe-2S]-[ferredoxin] + H2O = (2E)-4-hydroxy-3-methylbut-2-enyl diphosphate + 2 reduced [2Fe-2S]-[ferredoxin] + 2 H(+) [RHEA:24488]
  dimethylallyl diphosphate + 2 oxidized [2Fe-2S]-[ferredoxin] + H2O = (2E)-4-hydroxy-3-methylbut-2-enyl diphosphate + 2 reduced [2Fe-2S]-[ferredoxin] + 2 H(+) [RHEA:24825]
